A KEGG organism pathway
Organism: Paraburkholderia pallida (Prokaryotes > Bacteria > Betaproteobacteria > Paraburkholderia)
Projected from a reference pathway through KEGG orthologs, so not all of it need apply to this organism.

[Reaction sequence 1]
1) L-Glutamate => N-Acetyl-L-glutamate. Acetyl-CoA + L-Glutamate <=> CoA + N-Acetyl-L-glutamate (R00259, EC 2.3.1.1). Catalysed by glutamate N-acetyltransferase / amino-acid N-acetyltransferase: argJ (E1956_05170); amino-acid N-acetyltransferase: E1956_12325.
2) N-Acetyl-L-glutamate => N-Acetyl-L-glutamate 5-phosphate. ATP + N-Acetyl-L-glutamate <=> ADP + N-Acetyl-L-glutamate 5-phosphate (R02649, EC 2.7.2.8). Catalysed by acetylglutamate kinase: argB (E1956_02460).
3) N-Acetyl-L-glutamate 5-phosphate => N-Acetyl-L-glutamate 5-semialdehyde. N-Acetyl-L-glutamate 5-semialdehyde + Orthophosphate + NADP+ <=> N-Acetyl-L-glutamate 5-phosphate + NADPH + H+ (R03443, EC 1.2.1.38). Catalysed by N-acetyl-gamma-glutamyl-phosphate reductase: argC (E1956_33945), argC (E1956_03995).
4) N-Acetyl-L-glutamate 5-semialdehyde => N-Acetylornithine. N-Acetylornithine + 2-Oxoglutarate <=> N-Acetyl-L-glutamate 5-semialdehyde + L-Glutamate (R02283, EC 2.6.1.11). Catalysed by acetylornithine/N-succinyldiaminopimelate aminotransferase: E1956_06580.
5) N-Acetylornithine => L-Ornithine. N-Acetylornithine + H2O <=> Acetate + L-Ornithine (R00669, EC 3.5.1.16). Catalysed by acetylornithine deacetylase: argE (E1956_41430), argE (E1956_10240). Alternatively: N-Acetylornithine + L-Glutamate <=> L-Ornithine + N-Acetyl-L-glutamate (R02282, EC 2.3.1.35). Catalysed by glutamate N-acetyltransferase / amino-acid N-acetyltransferase: argJ.

[Reaction sequence 2]
1) Carbamoyl phosphate + L-Ornithine => L-Citrulline. Carbamoyl phosphate + L-Ornithine <=> Orthophosphate + L-Citrulline (R01398, EC 2.1.3.3). Catalysed by ornithine carbamoyltransferase: argF (E1956_06255).
2) L-Citrulline + L-Aspartate => N-(L-Arginino)succinate. ATP + L-Citrulline + L-Aspartate <=> AMP + Diphosphate + N-(L-Arginino)succinate (R01954, EC 6.3.4.5). Catalysed by argininosuccinate synthase: argG (E1956_40005).
3) N-(L-Arginino)succinate => L-Arginine + Fumarate. N-(L-Arginino)succinate <=> Fumarate + L-Arginine (R01086, EC 4.3.2.1). Catalysed by argininosuccinate lyase: argH (E1956_14380).

[Reaction sequence 3 (genes listed for only part of it)]
1) Ammonia => L-Glutamine. ATP + L-Glutamate + Ammonia <=> ADP + Orthophosphate + L-Glutamine (R00253, EC 6.3.1.2). Catalysed by glutamine synthetase: glnT (E1956_20600), E1956_25160, E1956_30490, glnA (E1956_37695), E1956_38720, glnA (E1956_12285).
2) L-Glutamine => Carbamoyl phosphate. 2 ATP + L-Glutamine + HCO3- + H2O <=> 2 ADP + Orthophosphate + L-Glutamate + Carbamoyl phosphate (R00575, EC 6.3.5.5). Catalysed by carbamoyl-phosphate synthase large subunit: carB (E1956_08110); carbamoyl-phosphate synthase small subunit: carA (E1956_08105).
3) Carbamoyl phosphate => L-Citrulline. Reaction R01398 (argF), as in step 1 of reaction sequence 2.
4) L-Citrulline => N-(L-Arginino)succinate. Reaction R01954 (argG), as in step 2 of reaction sequence 2.
5) N-(L-Arginino)succinate => L-Arginine. Reaction R01086 (argH), as in step 3 of reaction sequence 2.
6) L-Arginine => CO2 + Ammonia. Reaction R13308. No gene is listed for this step.

[Further reactions]
* N-Acetyl-L-citrulline => L-Citrulline. N-Acetyl-L-citrulline + H2O <=> Acetate + L-Citrulline (R09107, EC 3.5.1.16). Catalysed by acetylornithine deacetylase: argE.
* L-Glutamate <=> Ammonia. L-Glutamate + NAD+ + H2O <=> 2-Oxoglutarate + Ammonia + NADH + H+ (R00243, EC 1.4.1.2, 1.4.1.3). Catalysed by glutamate dehydrogenase (NAD(P)+): E1956_00725; glutamate dehydrogenase: E1956_38555.
* L-Glutamate <=> Ammonia. L-Glutamate + NADP+ + H2O <=> 2-Oxoglutarate + Ammonia + NADPH + H+ (R00248, EC 1.4.1.3). Catalysed by glutamate dehydrogenase (NAD(P)+): E1956_00725.
* L-Glutamine => Ammonia. L-Glutamine + H2O <=> L-Glutamate + Ammonia (R00256, EC 3.5.1.2, 6.3.5.5). Catalysed by glutaminase: E1956_18035; carbamoyl-phosphate synthase large subunit: carB; carbamoyl-phosphate synthase small subunit: carA.
* Urea <=> Urea-1-carboxylate. ATP + Urea + HCO3- <=> ADP + Orthophosphate + Urea-1-carboxylate (R00774, EC 6.3.4.6). Catalysed by urea/guanidine carboxylase: E1956_30730, uca (E1956_36810).
* Urea-1-carboxylate => CO2. Urea-1-carboxylate + H2O <=> 2 CO2 + 2 Ammonia (R00005, EC 3.5.1.54). Catalysed by allophanate hydrolase: atzF (E1956_36815).
* Urea => Ammonia + HCO3-. Urea + 2 H2O <=> HCO3- + 2 Ammonia (R13420, EC 3.5.1.5). Catalysed by urease subunit alpha: ureC (E1956_14700); urease subunit beta: E1956_14695; urease subunit gamma: ureA (E1956_14690).
* 2-Oxoglutarate => L-Glutamate. L-Alanine + 2-Oxoglutarate <=> Pyruvate + L-Glutamate (R00258, EC 2.6.1.2). Catalysed by alanine-synthesizing transaminase: E1956_09900.

Name of this pathway: Arginine biosynthesis - Paraburkholderia pallida
KEGG pathway ppai00220
Class: Metabolism > Amino acid metabolism

[Modules complete in this genome]
* Ornithine biosynthesis, glutamate => ornithine (M00028)
* Arginine biosynthesis, ornithine => arginine (M00844)
